A KEGG organism pathway
Organism: Candidatus Mycoplasma mahonii (Prokaryotes > Bacteria > Mycoplasmatota > Mycoplasma)
Derived from the reference map by orthology, which does not show that the pathway is active here.
Only part of this genome's gene assignments is listed here.

Reactions:
- Nicotinate D-ribonucleotide <=> Deamino-NAD+. ATP + Nicotinate D-ribonucleotide <=> Diphosphate + Deamino-NAD+ (R03005, EC 2.7.7.18). Catalysed by nicotinate-nucleotide adenylyltransferase: O3I44_02230.
- Deamino-NAD+ => NAD+. ATP + Deamino-NAD+ + Ammonia <=> AMP + Diphosphate + NAD+ (R00189, EC 6.3.1.5). Catalysed by NAD+ synthase: nadE (O3I44_02860).
- Nicotinate D-ribonucleotide <=> Nicotinate. Nicotinate D-ribonucleotide + Diphosphate + ADP + Orthophosphate <=> Nicotinate + 5-Phospho-alpha-D-ribose 1-diphosphate + ATP + H2O + H+ (R01724, EC 6.3.4.21). Catalysed by nicotinate phosphoribosyltransferase: O3I44_02900.
- Nicotinate D-ribonucleoside <=> Nicotinate. Nicotinate D-ribonucleoside + Orthophosphate <=> Nicotinate + alpha-D-Ribose 1-phosphate + H+ (R02295, EC 2.4.2.1). Catalysed by purine-nucleoside phosphorylase: deoD (O3I44_01205).
- Nicotinamide D-ribonucleotide <=> NAD+. ATP + Nicotinamide D-ribonucleotide <=> Diphosphate + NAD+ (R00137, EC 2.7.7.18). Catalysed by nicotinate-nucleotide adenylyltransferase: O3I44_02230.
- Nicotinamide-beta-riboside <=> Nicotinamide. Nicotinamide-beta-riboside + Orthophosphate <=> Nicotinamide + alpha-D-Ribose 1-phosphate (R02294, EC 2.4.2.1). Catalysed by purine-nucleoside phosphorylase: deoD.

Name of this pathway: Nicotinate and nicotinamide metabolism - Candidatus Mycoplasma mahonii
KEGG pathway mmah00760
Class: Metabolism > Metabolism of cofactors and vitamins
